# Degradation of flavonoids - Lentilactobacillus kefiri
KEGG pathway lkf00946
Organism: Lentilactobacillus kefiri (Prokaryotes > Bacteria > Bacilli > Lentilactobacillus)
Projected from a reference pathway through KEGG orthologs, so not all of it need apply to this organism.
Class: Metabolism > Biosynthesis of other secondary metabolites

Flavonoids are polyphenolic compounds with the C6-C3-C6 skeleton structure. Natural flavonoids, including their O-glycoside and C-glycoside forms, are synthesized as plant secondary metabolites and thus ubiquitously found in foods of plant origin. Because of the potential health benefits of dietary flavonoids, there has been much interest in characterizing the involvement of gut microbiome and identifying key metabolites and their interactions. For example, equol metabolized from soy products is known to have estrogenic activity.

Reactions
Rutin => Isoquercitrin. Rutin + H2O <=> Isoquercitrin + beta-L-Rhamnose (R13063, EC 3.2.1.40). Catalysed by alpha-L-rhamnosidase: DNL43_05345.
Naringin => Naringenin 7-O-beta-D-glucoside. Naringin + H2O <=> Naringenin 7-O-beta-D-glucoside + beta-L-Rhamnose (R13064, EC 3.2.1.40). Catalysed by alpha-L-rhamnosidase: DNL43_05345.
